Carbamoyl phosphate degradation in Thermoanaerobacter brockii subsp. finnii Ako-1

Class: Metabolic intermediate metabolism. Proteins placed by automatic annotation (unreviewed entries).

Sub-pathway: CO(2) and NH(3) from carbamoyl phosphate
Step 1 of 1: carbamate kinase (EC 2.7.2.2). Genes: Thebr_1792 (E8UW00)
  hydrogencarbonate + NH4(+) + ATP = carbamoyl phosphate + ADP + H2O + H(+) [RHEA:10152]
